Entner-Doudoroff pathway in Rhizobium gallicum bv. gallicum R602sp

Class: Carbohydrate metabolism. Proteins placed by automatic annotation (unreviewed entries).

Member: phosphogluconate dehydratase (EC 4.2.1.12). Genes: edd (RGR602_CH00760, A0A0B4X0N2)
  6-phospho-D-gluconate = 2-dehydro-3-deoxy-6-phospho-D-gluconate + H2O [RHEA:17277]
